# Protein homeostasis > ubiquitin-proteasome system > ubiquitin-fold protein deconjugation > ubiquitin deconjugation > OTU deubiquitinase activities

Organism: Erigeron canadensis
Source: MapMan bin assignment (PLAZA 5.0)

Protein homeostasis > ubiquitin-proteasome system > ubiquitin-fold protein deconjugation > ubiquitin deconjugation > OTU deubiquitinase activities > deubiquitinase (OTU1) (1):
- ECA238G3692

Protein homeostasis > ubiquitin-proteasome system > ubiquitin-fold protein deconjugation > ubiquitin deconjugation > OTU deubiquitinase activities > deubiquitinase (OTU2) (1):
ECA246G0646

Protein homeostasis > ubiquitin-proteasome system > ubiquitin-fold protein deconjugation > ubiquitin deconjugation > OTU deubiquitinase activities > deubiquitinase (OTU3-4) (6):
ECA233G4643, ECA233G3574, ECA248G2751, ECA248G1723, ECA232G4985, ECA238G0447

Protein homeostasis > ubiquitin-proteasome system > ubiquitin-fold protein deconjugation > ubiquitin deconjugation > OTU deubiquitinase activities > deubiquitinase (OTU5) (2):
- ECA247G4081
- ECA234G3298

Protein homeostasis > ubiquitin-proteasome system > ubiquitin-fold protein deconjugation > ubiquitin deconjugation > OTU deubiquitinase activities > deubiquitinase (OTU6-12) (8):
- ECA238G3012
- ECA248G1015
- ECA238G1126
- ECA238G1838
- ECA232G4400
- ECA238G1284
- ECA233G2627
- ECA233G2149

Identifier: 19.2.3.1.2
Parent bin: Protein homeostasis > ubiquitin-proteasome system > ubiquitin-fold protein deconjugation > ubiquitin deconjugation
Child terms with annotated genes: Protein homeostasis > ubiquitin-proteasome system > ubiquitin-fold protein deconjugation > ubiquitin deconjugation > OTU deubiquitinase activities > deubiquitinase (OTU1) (1); Protein homeostasis > ubiquitin-proteasome system > ubiquitin-fold protein deconjugation > ubiquitin deconjugation > OTU deubiquitinase activities > deubiquitinase (OTU2) (1); Protein homeostasis > ubiquitin-proteasome system > ubiquitin-fold protein deconjugation > ubiquitin deconjugation > OTU deubiquitinase activities > deubiquitinase (OTU3-4) (6); Protein homeostasis > ubiquitin-proteasome system > ubiquitin-fold protein deconjugation > ubiquitin deconjugation > OTU deubiquitinase activities > deubiquitinase (OTU5) (2); Protein homeostasis > ubiquitin-proteasome system > ubiquitin-fold protein deconjugation > ubiquitin deconjugation > OTU deubiquitinase activities > deubiquitinase (OTU6-12) (8)
